Fatty acid beta-oxidation in Mesorhizobium atlanticum

Class: Lipid metabolism. Proteins placed by automatic annotation (unreviewed entries).

Member: 3-hydroxyacyl-CoA dehydrogenase (EC 1.1.1.35). Genes: DPM35_17770 (A0A330GS76), DPM35_14185 (A0A330GU66)
  a (3S)-3-hydroxyacyl-CoA + NAD(+) = a 3-oxoacyl-CoA + NADH + H(+) [RHEA:22432]
